Organism: Gemmobacter aquatilis. Proteins placed by automatic annotation (unreviewed entries).

Sub-pathway: phosphatidylethanolamine from CDP-diacylglycerol
Step 2 of 2: phosphatidylserine decarboxylase (EC 4.1.1.65). Genes: psd (SAMN04488103_10329, A0A1H8DIP2)
  a 1,2-diacyl-sn-glycero-3-phospho-L-serine + H(+) = a 1,2-diacyl-sn-glycero-3-phosphoethanolamine + CO2 [RHEA:20828]

Pathway: phosphatidylethanolamine biosynthesis (phospholipid metabolism) in Gemmobacter aquatilis.
